Bacteriochlorophyll biosynthesis in Methylobacterium gossipiicola

Class: Porphyrin-containing compound metabolism. Proteins placed by automatic annotation (unreviewed entries).

Member: magnesium chelatase (EC 6.6.1.1). Genes: SAMN05192565_11351 (A0A1I2V4F6)
  protoporphyrin IX + Mg(2+) + ATP + H2O = Mg-protoporphyrin IX + ADP + phosphate + 3 H(+) [RHEA:13961]
Other members. Genes: SAMN05192565_11339 (A0A1I2V514), SAMN05192565_11338 (A0A1I2V7E2)
